# Protein translocation > mitochondrion > inner mitochondrion membrane TIM22 insertion system > component Tim9

Organism: Brassica rapa
Source: MapMan bin assignment (PLAZA 5.0)

Genes assigned to this bin (2):
- BraA01t02647Z
- BraA09t37226Z

Identifier: 23.2.4.3
Parent bin: Protein translocation > mitochondrion > inner mitochondrion membrane TIM22 insertion system
